Protoporphyrin-IX biosynthesis in Coniella lustricola

Class: Porphyrin-containing compound metabolism. Proteins placed by automatic annotation (unreviewed entries).

Sub-pathway: 5-aminolevulinate from glycine
Step 1 of 1: 5-aminolevulinate synthase (EC 2.3.1.37). Genes: BD289DRAFT_449259 (A0A2T3AN40)
  succinyl-CoA + glycine + H(+) = 5-aminolevulinate + CO2 + CoA [RHEA:12921]

Sub-pathway: coproporphyrinogen-III from 5-aminolevulinate
Step 1 of 4: porphobilinogen synthase (EC 4.2.1.24). Genes: BD289DRAFT_378427 (A0A2T2ZU59)
  2 5-aminolevulinate = porphobilinogen + 2 H2O + H(+) [RHEA:24064]
Step 4 of 4: uroporphyrinogen decarboxylase (EC 4.1.1.37). Genes: BD289DRAFT_33771 (A0A2T3A2L0)
  uroporphyrinogen III + 4 H(+) = coproporphyrinogen III + 4 CO2 [RHEA:19865]
  uroporphyrinogen I + 4 H(+) = coproporphyrinogen I + 4 CO2 [RHEA:31239]

Not placed at a step:
Other members. Genes: BD289DRAFT_368509 (A0A2T3A7Y4), BD289DRAFT_254354 (A0A2T3A8B5), BD289DRAFT_367972 (A0A2T3A8N6)
